Path2Models BMID000000142229: Zeatin biosynthesis
Organism: Marinobacter sp. BSs20148
1 reaction and 1 gene.
The model assigns no subsystems; reactions are grouped by the KEGG pathway of their KEGG reaction, so a group may be only a fragment of its pathway. Arrows are two-way because the pipeline did not curate directions.

- Dimethylallyl diphosphate + polynucleotide ⇌ diphosphate(3-) + tRNA containing 6-isopentenyladenosine in the intracellular. delta2-isopentenyl-diphosphate:tRNA isopentenyltransferase (EC 2.5.1.75, 2.5.1.8), encoded by MRBBS_2754.